L-valine biosynthesis in Flavobacterium aquatile LMG 4008 = ATCC 11947

Class: Amino-acid biosynthesis. Proteins placed by automatic annotation (unreviewed entries).

Sub-pathway: L-valine from pyruvate
Step 4 of 4: branched-chain-amino-acid transaminase (EC 2.6.1.42). Genes: LG45_01615 (A0A095SXS2)
  L-valine + 2-oxoglutarate = 3-methyl-2-oxobutanoate + L-glutamate [RHEA:24813]
  L-leucine + 2-oxoglutarate = 4-methyl-2-oxopentanoate + L-glutamate [RHEA:18321]
  L-isoleucine + 2-oxoglutarate = (S)-3-methyl-2-oxopentanoate + L-glutamate [RHEA:24801]
